Glycerol degradation via glycerol kinase pathway in Actinomadura citrea

Class: Polyol metabolism. Proteins placed by automatic annotation (unreviewed entries).

Sub-pathway: sn-glycerol 3-phosphate from glycerol
Step 1 of 1: glycerol kinase (EC 2.7.1.30). Genes: glpK (BJ999_004095, A0A7Y9GC67), glpK (BJ999_003563, A0A7Y9KBT0), glpK (BJ999_003566, A0A7Y9KDC5)
  glycerol + ATP = sn-glycerol 3-phosphate + ADP + H(+) [RHEA:21644]
